Unassigned in Providencia rettgeri Dmel1
Subsystem of AGORA2 Providencia rettgeri Dmel1, a genome-scale metabolic model of Providencia rettgeri Dmel1, version 2.01. It holds 5 reactions and 11 genes.
Reactions are grouped by the subsystem they have in other AGORA2 strains.

- ATP + proton + Propionate => Propinol adenylate + Diphosphate in the cytoplasm. Propanoate:CoA ligase (AMP-forming) irreversible, encoded by WP_004906630.1 or OOC_RS01555.
- Propinol adenylate + Coenzyme A <=> AMP + proton + Propanoyl-CoA in the cytoplasm. Propinol Adenylate:Coa Ligase (AMP-Forming) Ec:6.2.1.17 Ec:6.2.1.1, encoded by OOC_RS01555 or WP_004906630.1.
- ATP + D-glycerate => 3-Phospho-D-glycerate + ADP + proton in the cytoplasm. ATP:(R)-Glycerate 3-Phosphotransferase Ec:2.7.1.31, encoded by OOC_RS04230 or OOC_RS04125 or I6L80_RS20380 [WP_004907817.1] or WP_004907771.1 or OOC_RS09800 or WP_004910455.1 or WP_004910707.1 or OOC_RS10535.
- Isocitrate + Nicotinamide adenine dinucleotide phosphate <=> oxalatosuccinate(3-) + proton + Nicotinamide adenine dinucleotide phosphate - reduced in the cytoplasm. Isocitrate:NADP+ Oxidoreductase (Decarboxylating) Ec:1.1.1.42, encoded by OOC_RS12655.
- oxalatosuccinate(3-) + proton => 2-Oxoglutarate + Carbon dioxide in the cytoplasm. Oxalosuccinate:NADP+ Oxidoreductase (Decarboxylating) Ec:1.1.1.42, encoded by OOC_RS12655.